Vogesella sp. XCS3

Carbohydrate-active enzymes of this genome, by CAZy family (locus or protein name [GenBank protein]).
Taxonomy ID: 2877939
Lineage: cellular organisms; Bacteria; Pseudomonadati; Pseudomonadota; Betaproteobacteria; Neisseriales; Chromobacteriaceae; Vogesella; unclassified Vogesella
Glycoside Hydrolases (GH) in 16 proteins; GlycosylTransferases (GT) in 26 proteins; Carbohydrate Esterases (CE) in 2 proteins; Carbohydrate-Binding Modules (CBM) in 3 proteins

GH3
  LCH97_02820 (NagZ) [UDM17625.1]
  LCH97_13860 (NagZ) [UDM16369.1]
GH5
  LCH97_07570 [UDM18511.1]
GH13
  LCH97_00665 [UDM17219.1]
GH23
  LCH97_11895 [UDM16001.1]
  LCH97_04665 [UDM17962.1]
  LCH97_13890 [UDM16375.1]
GH23+CBM50+CBM50
  LCH97_07315 [UDM18460.1]
GH73
  LCH97_05775 (FlgJ) [UDM18176.1]
GH102
  LCH97_09395 [UDM15542.1]
GH103
  LCH97_01230 (MltB) [UDM17323.1]
GH104
  LCH97_04545 [UDM17938.1]
GHnc
  LCH97_13720 [UDM16341.1]
  LCH97_18320 [UDM18993.1]
  LCH97_11475 [UDM15921.1]
  LCH97_08970 (MltG) [UDM15460.1]
GT2
  LCH97_15710 [UDM16708.1]
  LCH97_15690 [UDM16704.1]
  LCH97_15705 [UDM16707.1]
  LCH97_12585 [UDM16122.1]
GT2+GT2+GT2+GT4
  LCH97_09990 [UDM15654.1]
GT4
  LCH97_14425 [UDM16477.1]
  LCH97_14750 [UDM16535.1]
  LCH97_14430 [UDM16478.1]
  LCH97_14440 [UDM16480.1]
  LCH97_15050 [UDM16593.1]
  LCH97_14765 [UDM16538.1]
GT9
  LCH97_14745 (RfaQ) [UDM16534.1]
  LCH97_04915 (WaaF) [UDM18011.1]
  LCH97_14755 [UDM16536.1]
  LCH97_12575 (WaaC) [UDM16120.1]
GT19
  LCH97_04010 (LpxB) [UDM17838.1]
GT28
  LCH97_11260 (MurG) [UDM15884.1]
GT30
  LCH97_12570 (WaaA) [UDM16119.1]
GT51
  LCH97_16730 (MtgA) [UDM18804.1]
  LCH97_14885 (PbpC) [UDM16561.1]
  LCH97_14830 [UDM16550.1]
GT104
  LCH97_07595 (EarP) [UDM18516.1]
GT119
  LCH97_11265 (FtsW) [UDM15885.1]
  LCH97_11345 (RodA) [UDM15900.1]
GTnc
  LCH97_15685 [UDM16703.1]
CE9
  LCH97_13740 (NagA) [UDM16345.1]
CE11
  LCH97_11230 (LpxC) [UDM18774.1]
CBM50
  LCH97_10325 [UDM15710.1]
  LCH97_15830 [UDM16732.1]